A KEGG organism pathway
Organism: Streptomyces davaonensis (Prokaryotes > Bacteria > Actinomycetota > Streptomyces)
Projected from a reference pathway through KEGG orthologs, so not all of it need apply to this organism.

Genes:
- BN159_3046: transferase [K02851; EC 2.7.8.33, 2.7.8.35]
- BN159_4255: putative glycosyltransferase [K02851; EC 2.7.8.33, 2.7.8.35]

The pathway described above: O-Antigen repeat unit biosynthesis - Streptomyces davaonensis
KEGG pathway sdv00542
Class: Metabolism > Glycan biosynthesis and metabolism
